Glyoxylate cycle in Pseudorhizobium flavum

Class: Carbohydrate metabolism. Proteins placed by automatic annotation (unreviewed entries).

Sub-pathway: (S)-malate from isocitrate
Step 2 of 2: malate synthase (EC 2.3.3.9). Genes: glcB (HNQ75_003461, A0A7X0DFS3)
  glyoxylate + acetyl-CoA + H2O = (S)-malate + CoA + H(+) [RHEA:18181]
